Protoheme biosynthesis in marine gamma proteobacterium HTCC2143

Class: Porphyrin-containing compound metabolism. Proteins placed by automatic annotation (unreviewed entries).

Sub-pathway: protoheme from protoporphyrin-IX
Step 1 of 1: protoporphyrin ferrochelatase (EC 4.98.1.1); coproporphyrin ferrochelatase (EC 4.99.1.9). Genes: hemH (GP2143_06739, A0YGV1)
  heme b + 2 H(+) = protoporphyrin IX + Fe(2+) [RHEA:22584]
  Fe-coproporphyrin III + 2 H(+) = coproporphyrin III + Fe(2+) [RHEA:49572]

Not placed at a step:
Other members. Genes: GP2143_15916 (A0Y9F3)
